MapMan bin: External stimuli response > pathogen > defense mechanisms > systemic acquired resistance (SAR) > regulatory protein (SNI1)
Species: Lotus japonicus
Database: MapMan bin assignment (PLAZA 5.0)
Identifier: 26.9.3.1.3
Parent bin: External stimuli response > pathogen > defense mechanisms > systemic acquired resistance (SAR)

Genes assigned to this bin (1):
- Lj4g0027541
